One subsystem of ecModel (Yeast-Species-GEMs, ec_Saccharomyces_eubayanus_GEM), a genome-scale metabolic model of Saccharomyces eubayanus: 3 reactions and 2 genes.

1. squalene epoxidase (NAD), EC 1.14.14.17
   H+ + NADH + oxygen + squalene => (S)-2,3-epoxysqualene + H2O + NAD  (endoplasmic reticulum)
   Genes: A0A0L8RJN1_SACEU

2. squalene epoxidase (NADP), EC 1.14.14.17
   H+ + NADPH + oxygen + squalene => (S)-2,3-epoxysqualene + H2O + NADP(+)  (endoplasmic reticulum)
   Genes: A0A0L8RJN1_SACEU

3. squalene synthase, EC 2.5.1.21
   2 farnesyl diphosphate + H+ + NADPH => 2 diphosphate + NADP(+) + squalene  (cytoplasm)
   Genes: A0A0L8RIH7_SACEU

Genes: A0A0L8RJN1_SACEU, A0A0L8RIH7_SACEU

Subsystem: Sesquiterpenoid and triterpenoid biosynthesis